Organism: Serpentinimonas raichei. Proteins placed by automatic annotation (unreviewed entries).

Sub-pathway: L-serine from 3-phospho-D-glycerate
Step 2 of 3: phosphoserine transaminase (EC 2.6.1.52). Genes: serC (SRAA_1430, A0A060NQV0)
  O-phospho-L-serine + 2-oxoglutarate = 3-phosphooxypyruvate + L-glutamate [RHEA:14329]
  4-(phosphooxy)-L-threonine + 2-oxoglutarate = (R)-3-hydroxy-2-oxo-4-phosphooxybutanoate + L-glutamate [RHEA:16573]
Step 3 of 3: phosphoserine phosphatase (EC 3.1.3.3). Genes: SRAA_0538 (A0A060NH66)
  O-phospho-D-serine + H2O = D-serine + phosphate [RHEA:24873]
  O-phospho-L-serine + H2O = L-serine + phosphate [RHEA:21208]

Pathway: L-serine biosynthesis (amino-acid biosynthesis) in Serpentinimonas raichei.
